Hydrogen sulfide biosynthesis in Prauserella shujinwangii

Class: Sulfur metabolism. Proteins placed by automatic annotation (unreviewed entries).

Sub-pathway: sulfite from sulfate
Step 1 of 3: sulfate adenylyltransferase (EC 2.7.7.4); adenylyl-sulfate kinase (EC 2.7.1.25). Genes: cysC (B0I33_102282, A0A2T0M0N1)
  sulfate + ATP + H(+) = adenosine 5'-phosphosulfate + diphosphate [RHEA:18133]
  adenosine 5'-phosphosulfate + ATP = 3'-phosphoadenylyl sulfate + ADP + H(+) [RHEA:24152]
